EMBL GEMs Rhodonellum psychrophilum GCM71 DSM 17998: Glycolysis / Gluconeogenesis
Organism: Rhodonellum psychrophilum GCM71 DSM 17998
21 reactions and 34 genes.
The model file names no subsystems; reactions are grouped by the subsystem or pathway that their identifiers have in BiGG, VMH, KEGG or MetaCyc, so a group may be only a fragment of its pathway.

- Ethanol + NADP+ ⇌ Acetaldehyde + H+ + NADPH in the cytosol. Alcohol dehydrogenase (ethanol, NADP) (EC 1.1.1.1, 1.1.1.184, 1.1.1.2), encoded by WP_019597669.1 or WP_019598582.1 or WP_019600044.1.
- D-Glycerate 2-phosphate ⇌ H2O + Phosphoenolpyruvate in the cytosol. Enolase (EC 4.2.1.11), encoded by WP_019596893.1.
- ADP + H+ + Phosphoenolpyruvate → ATP + Pyruvate in the cytosol. Pyruvate kinase (EC 2.7.1.40), encoded by WP_019596032.1 or WP_019599529.1 or WP_019599531.1.
- CoA + NAD+ + Pyruvate → Acetyl-CoA + CO2 + NADH in the cytosol. Pyruvate dehydrogenase (EC 2.3.1.12), encoded by WP_019596687.1 and WP_019597250.1 and WP_019597805.1 and WP_022582195.1.
- CoA + Pyruvate + 2 Oxidized ferredoxin → Acetyl-CoA + CO2 + H+ + 2 Reduced ferredoxin in the cytosol. Pyruvate-ferredoxin oxidoreductase (EC 1.2.7.1, 1.2.7.11), no gene assigned.
- NAD+ + Dihydrolipolprotein → H+ + NADH + Lipoylprotein in the cytosol. Glycine-cleavage complex (EC 1.8.1.4), encoded by WP_019596687.1.
- ATP + D-Glucose → ADP + D-Glucose 6-phosphate + H+ in the cytosol. Hexokinase (D-glucose:ATP) (EC 2.7.1.2), encoded by WP_019597261.1 or WP_019600276.1.
- D-Glucose 6-phosphate ⇌ D-Fructose 6-phosphate in the cytosol. Glucose-6-phosphate isomerase (EC 5.3.1.9), encoded by WP_019598890.1.
- ATP + D-Fructose 6-phosphate → ADP + D-Fructose 1,6-bisphosphate + H+ in the cytosol. Phosphofructokinase (EC 2.7.1.11), encoded by WP_019597127.1 or WP_019597653.1 or WP_019599520.1.
- D-Fructose 1,6-bisphosphate ⇌ Dihydroxyacetone phosphate + Glyceraldehyde 3-phosphate in the cytosol. Fructose-bisphosphate aldolase (EC 4.1.2.13), encoded by WP_019597129.1.
- Dihydroxyacetone phosphate ⇌ Glyceraldehyde 3-phosphate in the cytosol. Triose-phosphate isomerase (EC 5.3.1.1), encoded by WP_019596507.1 or WP_019597377.1.
- Glyceraldehyde 3-phosphate + NAD+ + Phosphate ⇌ 3-Phospho-D-glyceroyl phosphate + H+ + NADH in the cytosol. Glyceraldehyde-3-phosphate dehydrogenase (EC 1.2.1.59), encoded by WP_019598075.1 or WP_019600092.1.
- 3-Phospho-D-glycerate + ATP ⇌ 3-Phospho-D-glyceroyl phosphate + ADP in the cytosol. Phosphoglycerate kinase (EC 2.7.2.3), encoded by WP_019597377.1.
- D-Fructose 1,6-bisphosphate + H2O → D-Fructose 6-phosphate + Phosphate in the cytosol. Fructose-bisphosphatase (EC 3.1.3.11), encoded by WP_019596748.1.
- GTP + Oxaloacetate → CO2 + GDP + Phosphoenolpyruvate in the cytosol. PEPCK re (EC 4.1.1.32), encoded by WP_026333708.1.
- D-Glycerate 2-phosphate ⇌ 3-Phospho-D-glycerate in the cytosol. Phosphoglycerate mutase (EC 5.4.2.12), encoded by WP_019595818.1 or WP_019595910.1 or WP_019597275.1 or WP_019598003.1.
- Glycogen → Branching glycogen in the cytosol. 1,4-alpha-glucan branching enzyme (glycogen -> bglycogen) (EC 2.4.1.18), encoded by WP_019595782.1.
- Branching glycogen → Glycogen in the cytosol. Glycogen debranching enzyme (bglycogen -> glycogen) (EC 2.4.1.18), no gene assigned.
- Glycogen + Phosphate → D-Glucose 1-phosphate in the cytosol. Glycogen phosphorylase, encoded by WP_019595782.1 or WP_019596292.1 or WP_019597031.1 or WP_019598968.1.
- ATP + D-Glucose 1-phosphate + H+ → ADPglucose + Diphosphate in the cytosol. Glucose-1-phosphate adenylyltransferase (EC 2.7.7.27), no gene assigned.
- ADPglucose → ADP + Glycogen + H+ in the cytosol. Glycogen synthase (ADPGlc) (EC 2.4.1.21), encoded by WP_019595991.1 or WP_019596358.1.

Genes: WP_019597669.1, WP_019598582.1, WP_019600044.1, WP_019596893.1, WP_019597129.1, WP_019596748.1, WP_019598075.1, WP_019600092.1, WP_019596687.1, WP_019595782.1, WP_019596292.1, WP_019597031.1, WP_019598968.1, WP_019595991.1, WP_019596358.1, WP_019597261.1, WP_019600276.1, WP_019597250.1, WP_019597805.1, WP_022582195.1, WP_026333708.1, WP_019597127.1, WP_019597653.1, WP_019599520.1, WP_019598890.1, WP_019597377.1, WP_019595818.1, WP_019595910.1, WP_019597275.1, WP_019598003.1, WP_019596032.1, WP_019599529.1, WP_019599531.1, WP_019596507.1